Organism: Corynebacterium glyciniphilum AJ 3170. Proteins placed by automatic annotation (unreviewed entries).

Sub-pathway: D-glyceraldehyde 3-phosphate and acetaldehyde from 2-deoxy-alpha-D-ribose 1-phosphate
Step 2 of 2: deoxyribose-phosphate aldolase (EC 4.1.2.4). Genes: deoC (CGLY_00900, X5DHV4)
  2-deoxy-D-ribose 5-phosphate = D-glyceraldehyde 3-phosphate + acetaldehyde [RHEA:12821]

Pathway: 2-deoxy-D-ribose 1-phosphate degradation (carbohydrate degradation) in Corynebacterium glyciniphilum AJ 3170.
